RAP2.6 targets
Arabidopsis thaliana, PlantRegMap

Transcription factor gene: AT1G43160
Family: ERF
Product: uncharacterized protein
Method: promoter motif matches that lie in conserved elements or pass the FunTFBS conservation filter

Targets with a functional binding site (FunTFBS) (416):
AAT, ABCG8, ABO5, ABR1, ACS12, ADNT1, AGL30, AP1, ARO1, ASHR2, AT1G01448, AT1G02890, AT1G04930, AT1G04945, AT1G05136, AT1G06200, AT1G06210, AT1G06840, AT1G08280, AT1G08845, AT1G11010, AT1G11020, AT1G12050, AT1G14300, AT1G14310,
AT1G15825, AT1G15830, AT1G16650, AT1G18460, AT1G19485, AT1G20060, AT1G20065, AT1G20290, AT1G21528, AT1G23410, AT1G24040, AT1G24050, AT1G26160, AT1G26235, AT1G26750, AT1G29320, AT1G30755, AT1G31790, AT1G32610, AT1G32620, AT1G32630, AT1G33415, AT1G34020, AT1G43245, AT1G44542,
AT1G47900, AT1G53760, AT1G55880, AT1G55890, AT1G57720, AT1G58150, AT1G60080, AT1G62970, AT1G65550, AT1G68140, AT1G69070, AT1G71490, AT1G72090, AT1G72500, AT1G72570, AT1G73230, AT1G73470, AT1G73940, AT1G74270, AT1G75810, AT1G77170, AT1G77480, AT1G79260, AT2G01060, AT2G01480,
AT2G02730, AT2G04540, AT2G07521, AT2G07746, AT2G12190, AT2G13422, AT2G17705, AT2G17850, AT2G19630, AT2G20060, AT2G20280, AT2G21090, AT2G21290, AT2G21690, AT2G21700, AT2G21720, AT2G22400, AT2G23070, AT2G23118, AT2G25200, AT2G25800, AT2G26810, AT2G28480, AT2G30560, AT2G31140,
AT2G31920, AT2G32130, AT2G33140, AT2G33420, AT2G34290, AT2G35040, AT2G35050, AT2G35220, AT2G35945, AT2G37310, AT2G37320, AT2G37585, AT2G38330, AT2G38430, AT2G38660, AT2G39020, AT2G39300, AT2G39530, AT2G40020, AT2G41945, AT2G41950, AT2G42650, AT2G43140, AT2G43370, AT2G44255,
AT2G44730, AT2G44735, AT2G46160, AT2G46900, AT3G01820, AT3G01920, AT3G01980, AT3G02740, AT3G03010, AT3G03020, AT3G03100, AT3G03230, AT3G04350, AT3G05110, AT3G05570, AT3G06180, AT3G06470, AT3G07055, AT3G07300, AT3G08960, AT3G09670, AT3G10680, AT3G10750, AT3G10860, AT3G11100,
AT3G14060, AT3G15260, AT3G16740, AT3G17740, AT3G19630, AT3G20650, AT3G22180, AT3G22470, AT3G22660, AT3G23940, AT3G24860, AT3G25210, AT3G26490, AT3G26580, AT3G27770, AT3G27865, AT3G29305, AT3G29310, AT3G43574, AT3G43590, AT3G45400, AT3G45880, AT3G48237, AT3G49645, AT3G50140,
AT3G50825, AT3G53890, AT3G57210, AT3G57570, AT3G58020, AT3G59068, AT3G62120, AT3G62810, AT4G00893, AT4G00895, AT4G01400, AT4G02250, AT4G03460, AT4G04614, AT4G08593, AT4G08868, AT4G10030, AT4G10845, AT4G13720, AT4G14145, AT4G14310, AT4G15830, AT4G16510, AT4G16710, AT4G17760,
AT4G17920, AT4G18150, AT4G18230, AT4G18905, AT4G19610, AT4G21110, AT4G25210, AT4G25680, AT4G26480, AT4G26490, AT4G28020, AT4G30097, AT4G30990, AT4G31150, AT4G31430, AT4G32160, AT4G32510, AT4G32900, AT4G33467, AT4G33905, AT4G37380, AT4G39590, AT4G39838, AT5G01175, AT5G02730,
AT5G02870, AT5G05550, AT5G06120, AT5G06210, AT5G07760, AT5G14850, AT5G16220, AT5G18180, AT5G18320, AT5G19025, AT5G19960, AT5G23520, AT5G27390, AT5G27860, AT5G28660, AT5G37310, AT5G38680, AT5G38720, AT5G38730, AT5G42770, AT5G44540, AT5G45095, AT5G45790, AT5G46390, AT5G46650,
AT5G46910, AT5G47090, AT5G48830, AT5G48835, AT5G49555, AT5G49700, AT5G53010, AT5G53070, AT5G54860, AT5G55380, AT5G55580, AT5G55670, AT5G56140, AT5G57070, AT5G58530, AT5G59060, AT5G59070, AT5G59740, AT5G59945, AT5G60430, AT5G61412, AT5G63000, AT5G63010, AT5G63440, AT5G65170,
AT5G65207, AT5G66240, AT5G67170, AT5G67200, AT5G67220, ATL43, ATMG01110, ATSTE24, ATVPS33, BAM7, BGLU46, BIO2, BT2, BTF3, BZIP61, CAL, CER7, CIB22, CIPK18, CKA3, COAD, Cpn60beta4, CPSF73-II, CYCP4;1, CYP97A3,
DHDPS1, DI21, DRB4, DRM2, ECR1, ECT3, EDA9, EIF2 BETA, EIF3E, ELF4, ELF7, ELO3, ELP2, EMB1687, emb1974, emb2411, emb2734, emb2737, emb2742, EMB3129, EMB93, ERD9, FBL17, FLD, FUT13,
GCL2, GLCAK, GPAT6, HAP6, HDH, HEN2, HIT3, HSF1, HSFA3, HVA22H, HY5, IDH-V, INO80, KEA4, LCBK1, LCL1, LSMT-L, MAB1, MCM8, MED22B, MEE4, MES13, MGP2, MIR158a, MIR414,
MLO13, MYB120, MYB77, NAC015, NAGK, NAP7, NF-YA6, NF-YC11, NF-YC4, NIR1, NOL, NRPB11, NRT2.2, NRT2:1, NSN1, OTP43, PABN1, PAP15, PDF2, PDIL5-1, PEP, PERK14, PERK7, PGSIP6, PnsL2,
PP2-B1, PPa3, PRHA, PRORP2, PUB49, RAD23A, RAD51B, RECQL2, RIBA3, RIN1, RLK, RLK902, RPI2, RPS28, RRP41L, SAR1, SCAR2, SDH2-3, SEC8, SK21, SLO1, SMO2-2, SOX, SS4, SSP,
STY1, STY2, SULA, SYP121, TEX1, Tic20-I, TSA1, TTN5, UCP3, UKL3, UNE11, VFB1, WIN1, WOX7, XRN3, XXT4

Targets with a motif in a conserved element (1125):
2-Cys Prx B, A/N-InvB, ABCB12, ABCB29, ABCB3, ABCG31, ABCI20, ACA11, ACA4, ACC1, ACD1-LIKE, ACP4, ADR1-L2, ADS2, AGD6, AGL79, AGO3, AGO5, AGP1, AGP15, AIRP2, AKR2, ALDH5F1, ALG3, ALPHA-VPE,
AMK2, AMT1;1, AMT1;4, AN, ANTR2, APC7, APG1, APG10, APG3, APO4, ASA2, ASG3, ASN3, AT-HF, AT-HSFA5, AT-IE, AT1G01890, AT1G01910, AT1G01920, AT1G02160, AT1G02370, AT1G02740, AT1G02750, AT1G02816, AT1G02870,
AT1G02960, AT1G03140, AT1G03150, AT1G03650, AT1G04720, AT1G04840, AT1G05380, AT1G05840, AT1G06020, AT1G06050, AT1G06060, AT1G06470, AT1G06720, AT1G06730, AT1G07119, AT1G07310, AT1G08390, AT1G08400, AT1G08410, AT1G08592, AT1G08710, AT1G08750, AT1G10310, AT1G10320, AT1G10330,
AT1G10720, AT1G11125, AT1G11390, AT1G11510, AT1G12020, AT1G12030, AT1G12130, AT1G12423, AT1G12800, AT1G13610, AT1G14060, AT1G14345, AT1G14640, AT1G14686, AT1G14780, AT1G14810, AT1G14970, AT1G15240, AT1G15900, AT1G16000, AT1G16445, AT1G17330, AT1G18280, AT1G18540, AT1G18560,
AT1G18680, AT1G20480, AT1G20691, AT1G21350, AT1G21610, AT1G21770, AT1G22320, AT1G22730, AT1G22860, AT1G23220, AT1G23680, AT1G24350, AT1G24360, AT1G26330, AT1G27570, AT1G28530, AT1G28540, AT1G29030, AT1G29965, AT1G30800, AT1G30890, AT1G30910, AT1G31240, AT1G31410, AT1G31460,
AT1G31870, AT1G33250, AT1G33290, AT1G33330, AT1G34360, AT1G35830, AT1G43860, AT1G44414, AT1G44780, AT1G44920, AT1G44960, AT1G48550, AT1G48560, AT1G48640, AT1G48950, AT1G49140, AT1G49150, AT1G49170, AT1G49650, AT1G50410, AT1G50510, AT1G51090, AT1G51550, AT1G51650, AT1G52220,
AT1G52510, AT1G52680, AT1G52930, AT1G53325, AT1G53330, AT1G54670, AT1G54680, AT1G55265, AT1G56080, AT1G56085, AT1G56140, AT1G56180, AT1G57850, AT1G61410, AT1G61415, AT1G61770, AT1G62333, AT1G62590, AT1G62780, AT1G62790, AT1G63110, AT1G63300, AT1G63390, AT1G63400, AT1G63850,
AT1G63980, AT1G64107, AT1G64140, AT1G64142, AT1G65020, AT1G65080, AT1G65230, AT1G65950, AT1G66510, AT1G67792, AT1G69000, AT1G69300, AT1G70150, AT1G70590, AT1G70630, AT1G71000, AT1G71350, AT1G71730, AT1G71740, AT1G71850, AT1G71900, AT1G72020, AT1G72030, AT1G72100, AT1G72530,
AT1G73750, AT1G73820, AT1G73885, AT1G74060, AT1G74770, AT1G75200, AT1G75210, AT1G75335, AT1G77940, AT1G78250, AT1G78280, AT1G78790, AT1G78910, AT1G78990, AT1G79020, AT1G79075, AT1G79290, AT1G79915, AT1G80620, AT1G80750, AT1G80865, AT2G01020, AT2G01021, AT2G01070, AT2G01400,
AT2G01710, AT2G01810, AT2G02400, AT2G03380, AT2G03660, AT2G03667, AT2G04090, AT2G04230, AT2G04520, AT2G06960, AT2G07640, AT2G07768, AT2G10550, AT2G14830, AT2G17020, AT2G17030, AT2G17630, AT2G18400, AT2G18410, AT2G18780, AT2G18900, AT2G19410, AT2G19550, AT2G19730, AT2G20784,
AT2G20920, AT2G21380, AT2G22530, AT2G23321, AT2G23390, AT2G24320, AT2G24960, AT2G27330, AT2G27340, AT2G27660, AT2G28600, AT2G28920, AT2G28960, AT2G29820, AT2G30020, AT2G30362, AT2G31550, AT2G31725, AT2G32090, AT2G32415, AT2G33550, AT2G33847, AT2G34970, AT2G35140, AT2G35490,
AT2G35850, AT2G35859, AT2G36240, AT2G36430, AT2G37035, AT2G37240, AT2G37362, AT2G39518, AT2G39805, AT2G40660, AT2G40760, AT2G41225, AT2G41760, AT2G41830, AT2G42020, AT2G42230, AT2G42240, AT2G42670, AT2G43110, AT2G43120, AT2G43235, AT2G43720, AT2G43800, AT2G44040, AT2G44198,
AT2G44200, AT2G44420, AT2G44500, AT2G45023, AT2G45030, AT2G45320, AT2G45530, AT2G46200, AT2G46230, AT2G47020, AT2G47310, AT2G48080, AT2G48100, AT3G01060, AT3G01360, AT3G01620, AT3G01790, AT3G01800, AT3G01940, AT3G02010, AT3G02080, AT3G02650, AT3G02760, AT3G03150, AT3G03610,
AT3G04160, AT3G04732, AT3G04780, AT3G05250, AT3G05350, AT3G06150, AT3G06320, AT3G06520, AT3G06962, AT3G06970, AT3G07215, AT3G07530, AT3G07760, AT3G08680, AT3G08740, AT3G08750, AT3G08910, AT3G09410, AT3G09430, AT3G09500, AT3G09580, AT3G09630, AT3G09720, AT3G09730, AT3G10030,
AT3G10060, AT3G10113, AT3G10950, AT3G11450, AT3G11460, AT3G11591, AT3G11640, AT3G11800, AT3G11960, AT3G12260, AT3G12930, AT3G13223, AT3G13500, AT3G13700, AT3G14120, AT3G15200, AT3G15670, AT3G16010, AT3G17620, AT3G17626, AT3G18295, AT3G18410, AT3G18430, AT3G18720, AT3G18880,
AT3G19274, AT3G19360, AT3G19460, AT3G19508, AT3G19620, AT3G19900, AT3G21215, AT3G22980, AT3G24040, AT3G24518, AT3G25160, AT3G25430, AT3G25716, AT3G26360, AT3G26480, AT3G26630, AT3G26700, AT3G27240, AT3G29300, AT3G29330, AT3G29763, AT3G41979, AT3G42660, AT3G43410, AT3G44010,
AT3G44190, AT3G45040, AT3G45050, AT3G45770, AT3G46450, AT3G46750, AT3G47010, AT3G47020, AT3G47836, AT3G47840, AT3G47890, AT3G48460, AT3G48490, AT3G48800, AT3G48810, AT3G49100, AT3G49910, AT3G49925, AT3G49930, AT3G50130, AT3G50230, AT3G50370, AT3G50651, AT3G50790, AT3G50800,
AT3G50880, AT3G51190, AT3G51250, AT3G51320, AT3G51325, AT3G51980, AT3G52860, AT3G52960, AT3G54000, AT3G54750, AT3G55160, AT3G55780, AT3G56020, AT3G56120, AT3G56130, AT3G56770, AT3G56830, AT3G56870, AT3G57980, AT3G58110, AT3G58140, AT3G58450, AT3G58600, AT3G58660, AT3G59980,
AT3G60176, AT3G60770, AT3G60910, AT3G61010, AT3G61160, AT3G61240, AT3G61420, AT3G61520, AT3G61715, AT3G61800, AT3G61810, AT3G62360, AT3G62370, AT3G62422, AT3G62450, AT3G62470, AT3G62500, AT3G62540, AT3G62620, AT3G62710, AT3G62920, AT3G62950, AT3G63390, AT3G63400, AT3G63480,
AT4G00305, AT4G00342, AT4G00585, AT4G01040, AT4G01270, AT4G01865, AT4G01897, AT4G01990, AT4G01995, AT4G02725, AT4G02820, AT4G04790, AT4G04940, AT4G06534, AT4G06599, AT4G07950, AT4G08460, AT4G08580, AT4G08800, AT4G09649, AT4G09830, AT4G10740, AT4G10750, AT4G10815, AT4G11300,
AT4G11380, AT4G13500, AT4G14000, AT4G14805, AT4G14920, AT4G15030, AT4G15810, AT4G15820, AT4G16215, AT4G17010, AT4G17085, AT4G18400, AT4G18460, AT4G18465, AT4G18815, AT4G18940, AT4G19150, AT4G19220, AT4G19390, AT4G20080, AT4G21065, AT4G21770, AT4G21926, AT4G22370, AT4G23330,
AT4G23520, AT4G23820, AT4G23885, AT4G23930, AT4G24025, AT4G24030, AT4G24070, AT4G24231, AT4G24840, AT4G25070, AT4G25300, AT4G25386, AT4G25410, AT4G25550, AT4G26055, AT4G26120, AT4G26542, AT4G27090, AT4G27100, AT4G27510, AT4G27852, AT4G27870, AT4G28010, AT4G28430, AT4G28550,
AT4G29870, AT4G30845, AT4G31520, AT4G31530, AT4G31695, AT4G31810, AT4G31880, AT4G32960, AT4G33060, AT4G33355, AT4G33760, AT4G33910, AT4G34840, AT4G35270, AT4G35380, AT4G35655, AT4G35730, AT4G35850, AT4G36580, AT4G36808, AT4G37130, AT4G38120, AT4G38140, AT4G38710, AT4G38932,
AT4G39150, AT4G39345, AT4G39404, AT4G39986, AT4G40050, AT5G01710, AT5G01712, AT5G01780, AT5G01940, AT5G02280, AT5G02815, AT5G02830, AT5G04670, AT5G04810, AT5G04885, AT5G05330, AT5G05450, AT5G05600, AT5G05670, AT5G05910, AT5G05965, AT5G06280, AT5G06360, AT5G06670, AT5G06980,
AT5G07135, AT5G07140, AT5G07950, AT5G07960, AT5G07980, AT5G08090, AT5G08110, AT5G08270, AT5G08415, AT5G10130, AT5G10660, AT5G10695, AT5G10710, AT5G10920, AT5G11280, AT5G11330, AT5G11340, AT5G11460, AT5G11850, AT5G11960, AT5G13620, AT5G13760, AT5G13830, AT5G14050, AT5G14680,
AT5G14820, AT5G14860, AT5G15190, AT5G15400, AT5G16235, AT5G16420, AT5G16860, AT5G17360, AT5G17370, AT5G17410, AT5G18200, AT5G18525, AT5G18540, AT5G19300, AT5G19570, AT5G19900, AT5G19950, AT5G20190, AT5G21020, AT5G21378, AT5G22794, AT5G24170, AT5G24450, AT5G24640, AT5G25070,
AT5G25080, AT5G25270, AT5G26890, AT5G27950, AT5G27970, AT5G27990, AT5G29560, AT5G33280, AT5G35100, AT5G35660, AT5G35930, AT5G37930, AT5G38212, AT5G38220, AT5G38520, AT5G38840, AT5G40520, AT5G40530, AT5G41100, AT5G41640, AT5G41650, AT5G41690, AT5G41761, AT5G41770, AT5G42110,
AT5G42120, AT5G42950, AT5G43590, AT5G44230, AT5G44330, AT5G44450, AT5G46430, AT5G47180, AT5G47360, AT5G47690, AT5G47930, AT5G48240, AT5G48730, AT5G49110, AT5G49530, AT5G49560, AT5G49840, AT5G50230, AT5G50890, AT5G51110, AT5G51380, AT5G51770, AT5G51790, AT5G51960, AT5G52960,
AT5G53440, AT5G53490, AT5G53850, AT5G55210, AT5G55220, AT5G55600, AT5G56460, AT5G56940, AT5G57150, AT5G57370, AT5G57710, AT5G57890, AT5G58000, AT5G58030, AT5G58410, AT5G58450, AT5G58480, AT5G58490, AT5G58980, AT5G60700, AT5G60963, AT5G61170, AT5G61350, AT5G61490, AT5G61620,
AT5G61865, AT5G61880, AT5G62580, AT5G62650, AT5G62760, AT5G62840, AT5G62900, AT5G63070, AT5G63550, AT5G64670, AT5G64680, AT5G64730, AT5G64735, AT5G65220, AT5G65305, AT5G65400, AT5G65445, AT5G65490, AT5G65495, AT5G66840, AT5G66860, AT5G67010, AT5G67411, ATATH8, ATG10,
ATKDSA2, ATKRS-1, ATMG00060, ATMG00140, ATMG00940, ATMG00950, ATMG00960, ATMG01370, ATMG01380, ATRAD17, ATRER1C1, ATRPAC42, ATS1, ATSUV3, ATUBC2-1, BAG6, BARD1, BBM, BEH4, BET10, BETA-OHASE 1, BGAL16, BIOF, BSK9, BTI1,
BZIP53, CalS7, CAT5, CAT9, CBL, CBL3, CCD7, CCS, CDF1, CDPK6, CESA2, CEV1, CFIM-25, CFM2, CGL1, CIL, CLUB, CML37, CNGC18, CNGC6, COBL2, COS1, CPB, cpHsc70-2, CPK16,
CPK5, CPR5, cPT4, cPT9, CRF1, CRK24, CRY3, CSR1, CUL1, CYCP1;1, DAA1, DAU2, DBP1, DEAR2, DEG10, DHAR3, E1 ALPHA, E2F1, EBS5, EC1.4, EDA12, EDA35, EIF2, EIF4B1, eIF6A,
emb1473, emb1688, EMB1789, EMB1968, EMB2219, EMB2261, emb2731, EMB2752, EMB2757, EMB2762, EMB3142, EMB3143, EME1A, ENO1, ENODL7, ER-ANT1, ERF38, ERL2, ESP1, ET2, ETR1, EXO70B2, EXO70D3, EYE, FASS,
FBH4, FBS4, FEI1, Fes1C, FH3, FHIT, FHY1, FIP2, FLA10, FLA13, FLA20, FLU, FMO GS-OX5, FRL1, FTRA2, FtsHi1, FUS5, FZL, GAUT3, GCH, GDCH, GEK1, GIF3, GIP1, GLB1,
GLT1, GPCR, GSTF7, GUN4, GXM2, HA2, HA5, HAG1, HAM2, HB-8, HB20, HB26, HCEF1, HIT1, HMGB2, HOS1, HP6, HSBP, HSP60-2, HUB2, HVA22K, ICME-LIKE2, ILP1, IMD2, IMPA-7,
IMPL1, IMS1, IRX9-L, ISPF, ITPK1, ITPK4, KDTA, KRP2, LACS6, LARP6c, LBD19, LBD41, LCV1, LFR, LGT9, LHCA4, Lhca6, LHCB4.2, LIP1, LOH1, LPA1, LPPbeta, LSF2, LTPG1, LWD2,
MAML-4, MAP65-5, MBAC1, MEF19, MEF29, MEF9, MEKK1, MES17, MGP3, MGT5, MGT7, MIR161, MIR864, MLH1, MOS7, MRH2, MRPL11, MS3, MS5, MSH3, MSH6, MSRA5, MYB11, MYB119, MYB122,
MYB42, MYB5, MYC3, NAC019, NAC070, NAC077, NADK3, NDB2, NDL1, NDL3, NDPK2, NF-YC1, NFD1, NFXL2, NHL22, NHL25, NHL8, NIT4, NOXY38, NRAMP1, NTRC, OCP3, OCT3, OGG1, OLEO1,
OMR1, OPT4, ORC3, ORC5, OSM34, OTC, P5CS1, PA200, PAI1, PAO1, PAP18, PAR2, PDCB5, PDE338, PERK6, PEX1, PEX13, PFK2, PGN, PGPS2, PHB2, PHOS32, PHR1, PIMT2, PIP2;4,
PIRL2, PK1, PLS, PNM1, PP2-A15, PPa4, PPK1, PPT1, PRA1.E, PRA1.F4, PREP2, PRMT10, PRMT3, PSAH-1, PSAH2, PSAO, PSB27, PTAC6, PTP1, PUB23, PUR5, PUX5, QQT1, QUA1, RAB7B,
RABC2A, RAD54, RAE1, RALF23, RANGAP1, RAP2.7, RAP2.9, RAPTOR1, RBL2, RBP45A, RBP47A, RHB1A, RIBA2, RIE1, RLP51, RMI1, ROS3, rpl22, RPS14, rps15ab, rps19, RPS2, RS2Z32, RS31a, RTL1,
RUS1, RUS6, SAF1, SAR3, SBE2.2, SBI1, SBP1, SC35, SDG20, SDH4, SDHAF2, SEC15B, SECE1, SEN1, SETH3, SETH5, SHI, SHOT1, SIB1, SIP2, SK2, SK20, SLD2, SNRK2.3, SOS5,
SP1L5, SRF6, SS1, STP9, SUVH3, SVL1, SVR1, SWI3C, SYN1, TAF15, TAF15b, TAFII21, TERT, TET12, TFIIS, TIC21, Tic22-III, TIM13, TIM17-1, TIM23-1, TOC75-III, TOM22-V, TOM2B, TPR16, TRM10,
UBP17, UBP7, UCH1, UGT71B1, UMAMIT42, UMAMIT43-psi, UNE2, UPL1, UPS2, URED, UTR1, VAMP714, VHA-E2, VHP2;2, VIP3, VPS15, VPS35C, VPS45, VRN5, WOX11, WRKY15, WRKY39, WTF1, XIF, Y14
